Organism: Klebsiella pneumoniae subsp. pneumoniae MGH 78578. Proteins placed by automatic annotation (unreviewed entries).

Sub-pathway: L-serine from 3-phospho-D-glycerate
Step 1 of 3: phosphoglycerate dehydrogenase (EC 1.1.1.95); 2-oxoglutarate reductase (EC 1.1.1.399). Genes: serA (KPN_03348, A6TDS4)
  (2R)-3-phosphoglycerate + NAD(+) = 3-phosphooxypyruvate + NADH + H(+) [RHEA:12641]
  (R)-2-hydroxyglutarate + NAD(+) = 2-oxoglutarate + NADH + H(+) [RHEA:49612]
Step 3 of 3: phosphoserine phosphatase (EC 3.1.3.3). Genes: serB (KPN_04843, A6TI02)
  O-phospho-D-serine + H2O = D-serine + phosphate [RHEA:24873]
  O-phospho-L-serine + H2O = L-serine + phosphate [RHEA:21208]

Pathway: L-serine biosynthesis (amino-acid biosynthesis) in Klebsiella pneumoniae subsp. pneumoniae MGH 78578.
